Organism: Digitaria exilis
Source: MapMan bin assignment (PLAZA 5.0)

Genes assigned to this bin (6):
Dexi5B01G0022860, Dexi3A01G0016380, Dexi8A01G0008090, Dexi3B01G0016670, Dexi5A01G0022640, Dexi8B01G0007000

MapMan bin: Protein biosynthesis > ribosome biogenesis > large ribosomal subunit (LSU) > LSU proteome > component RPL18a
Identifier: 17.1.2.1.19
Parent bin: Protein biosynthesis > ribosome biogenesis > large ribosomal subunit (LSU) > LSU proteome
